Organism: Sphingopyxis witflariensis. Proteins placed by automatic annotation (unreviewed entries).

Sub-pathway: 7,8-diaminononanoate from 8-amino-7-oxononanoate (SAM route)
Step 1 of 1: adenosylmethionine--8-amino-7-oxononanoate transaminase (EC 2.6.1.62). Genes: bioA (CDQ91_18705, A0A246JGN1)
  (8S)-8-amino-7-oxononanoate + S-adenosyl-L-methionine = S-adenosyl-4-methylsulfanyl-2-oxobutanoate + (7R,8S)-7,8-diammoniononanoate [RHEA:16861]

Sub-pathway: biotin from 7,8-diaminononanoate
Step 1 of 2: dethiobiotin synthase (EC 6.3.3.3). Genes: bioD (CDQ91_18700, A0A246JGW0)
  (7R,8S)-7,8-diammoniononanoate + CO2 + ATP = (4R,5S)-dethiobiotin + ADP + phosphate + 3 H(+) [RHEA:15805]
  (7R,8S)-8-amino-7-(carboxyamino)nonanoate + ATP = (4R,5S)-dethiobiotin + ADP + phosphate + H(+) [RHEA:63684]
Step 2 of 2: biotin synthase (EC 2.8.1.6). Genes: bioB (CDQ91_03200, A0A246K5Z4)
  (4R,5S)-dethiobiotin + (sulfur carrier)-SH + 2 reduced [2Fe-2S]-[ferredoxin] + 2 S-adenosyl-L-methionine = (sulfur carrier)-H + biotin + 2 5'-deoxyadenosine + 2 L-methionine + 2 oxidized [2Fe-2S]-[ferredoxin] [RHEA:22060]

Pathway: biotin biosynthesis (cofactor biosynthesis) in Sphingopyxis witflariensis.
